# Tryptophan metabolism - Mucilaginibacter daejeonensis
KEGG pathway mdj00380
Organism: Mucilaginibacter daejeonensis (Prokaryotes > Bacteria > Bacteroidota > Mucilaginibacter)
The steps and any description are KEGG's general ones. This genome's genes are matched to them by orthology.
Class: Metabolism > Amino acid metabolism

## Reactions
L-Tryptophan => L-Formylkynurenine. L-Tryptophan + Oxygen <=> L-Formylkynurenine (R00678, EC 1.13.11.11). Catalysed by tryptophan 2,3-dioxygenase: LLH06_00105.
3-Hydroxy-L-kynurenine => 3-Hydroxyanthranilate. 3-Hydroxy-L-kynurenine + H2O <=> 3-Hydroxyanthranilate + L-Alanine (R02668, EC 3.7.1.3). Catalysed by kynureninase: kynU (LLH06_11115).
3-Hydroxyanthranilate => Cinnavalininate. 2 3-Hydroxyanthranilate + 4 Oxygen <=> Cinnavalininate + 2 Superoxide + 2 Hydrogen peroxide + 2 H+ (R02670, EC 1.11.1.21, 1.11.1.6). Catalysed by catalase: LLH06_04100; catalase-peroxidase: katG (LLH06_18960).
L-Formylkynurenine => Formylanthranilate. L-Formylkynurenine + H2O <=> Formylanthranilate + L-Alanine (R03936, EC 3.7.1.3). Catalysed by kynureninase: kynU.
L-Kynurenine => Anthranilate. L-Kynurenine + H2O <=> Anthranilate + L-Alanine (R00987, EC 3.7.1.3). Catalysed by kynureninase: kynU.
2-Oxoadipate => Glutaryl-CoA. 2-Oxoadipate + CoA + NAD+ <=> Glutaryl-CoA + CO2 + NADH + H+ (R01933, EC 1.2.1.-). Catalysed by dihydrolipoyl dehydrogenase: lpdA (LLH06_02600), lpdA (LLH06_06780); 2-oxoglutarate dehydrogenase E2 component (dihydrolipoamide succinyltransferase): LLH06_13555, odhB (LLH06_05255).
